Organism: Acidovorax soli. Proteins placed by automatic annotation (unreviewed entries).

Sub-pathway: UDP from UMP (UMPK route)
Step 1 of 1: UMP kinase (EC 2.7.4.22). Genes: pyrH (SAMN05421875_1015, A0A1H3VD67), pyrH (HNP48_005056, A0A7X0PI68)
  UMP + ATP = UDP + ADP [RHEA:24400]

Sub-pathway: CTP from UDP
Step 2 of 2: CTP synthase (glutamine hydrolyzing) (EC 6.3.4.2). Genes: pyrG (SAMN05421875_10353, A0A1H3WT49), pyrG (HNP48_003103, A0A7X0UA19)
  UTP + L-glutamine + ATP + H2O = CTP + L-glutamate + ADP + phosphate + 2 H(+) [RHEA:26426]
  UTP + NH4(+) + ATP = CTP + ADP + phosphate + 2 H(+) [RHEA:16597]
  L-glutamine + H2O = L-glutamate + NH4(+) [RHEA:15889]

Pathway: CTP biosynthesis via de novo pathway (pyrimidine metabolism) in Acidovorax soli.
